Pathway: Glycine, serine and threonine metabolism - Rummeliibacillus stabekisii
KEGG pathway rst00260
Organism: Rummeliibacillus stabekisii (Prokaryotes > Bacteria > Bacilli > Rummeliibacillus)
Derived from the reference map by orthology, which does not show that the pathway is active here.
Only part of this genome's gene assignments is listed here.
Class: Metabolism > Amino acid metabolism

Serine is derived from 3-phospho-D-glycerate, an intermediate of glycolysis, and glycine is derived from serine. Threonine is an essential amino acid, which animals cannot synthesize. In bacteria and plants, threonine is derived from aspartate.

## Threonine biosynthesis, aspartate => homoserine => threonine (module M00018, complete in this genome)
1) L-Aspartate => 4-Phospho-L-aspartate. ATP + L-Aspartate <=> ADP + 4-Phospho-L-aspartate (R00480, EC 2.7.2.4). Catalysed by aspartate kinase: ATY39_02075, ATY39_08075.
2) 4-Phospho-L-aspartate => L-Aspartate 4-semialdehyde. L-Aspartate 4-semialdehyde + Orthophosphate + NADP+ <=> 4-Phospho-L-aspartate + NADPH + H+ (R02291, EC 1.2.1.11). Catalysed by aspartate-semialdehyde dehydrogenase: ATY39_03245.
3) L-Aspartate 4-semialdehyde <=> L-Homoserine. L-Homoserine + NAD+ <=> L-Aspartate 4-semialdehyde + NADH + H+ (R01773, EC 1.1.1.3). Catalysed by homoserine dehydrogenase: ATY39_16095. Alternatively: L-Homoserine + NADP+ <=> L-Aspartate 4-semialdehyde + NADPH + H+ (R01775, EC 1.1.1.3). Catalysed by homoserine dehydrogenase: ATY39_16095.
4) L-Homoserine => O-Phospho-L-homoserine. ATP + L-Homoserine <=> ADP + O-Phospho-L-homoserine (R01771, EC 2.7.1.39). Catalysed by homoserine kinase: ATY39_12810.
5) O-Phospho-L-homoserine => L-Threonine. O-Phospho-L-homoserine + H2O <=> L-Threonine + Orthophosphate (R01466, EC 4.2.3.1). Catalysed by threonine synthase: ATY39_12805.

## Glycine cleavage system (module M00621, complete in this genome)
1) Glycine + Lipoylprotein <=> [Protein]-S8-aminomethyldihydrolipoyllysine + CO2 (R03425, EC 1.4.4.2). Catalysed by glycine cleavage system P protein (glycine dehydrogenase) subunit 1: ATY39_04825; glycine cleavage system P protein (glycine dehydrogenase) subunit 2: ATY39_04830.
2) [Protein]-S8-aminomethyldihydrolipoyllysine + Tetrahydrofolate <=> Dihydrolipoylprotein + 5,10-Methylenetetrahydrofolate + Ammonia (R04125, EC 2.1.2.10). Catalysed by glycine cleavage system T protein (aminomethyltransferase): ATY39_04820.
3) Dihydrolipoylprotein => Lipoylprotein. Dihydrolipoylprotein + NAD+ <=> Lipoylprotein + NADH + H+ (R03815, EC 1.8.1.4). Catalysed by dihydrolipoyl dehydrogenase: ATY39_01280, ATY39_01925, ATY39_05000.
4) From the substrate of step 2: Glycine + Tetrahydrofolate => Ammonia + 5,10-Methylenetetrahydrofolate. Glycine + Tetrahydrofolate + NAD+ <=> 5,10-Methylenetetrahydrofolate + Ammonia + CO2 + NADH + H+ (R01221, EC 1.4.1.27). Catalysed by glycine cleavage system P protein (glycine dehydrogenase) subunit 1: ATY39_04825; glycine cleavage system P protein (glycine dehydrogenase) subunit 2: ATY39_04830; dihydrolipoyl dehydrogenase: ATY39_01280, ATY39_01925, ATY39_05000; glycine cleavage system T protein (aminomethyltransferase): ATY39_04820; glycine cleavage system H protein: ATY39_09990.

## Further reactions
* Glycine <=> L-Serine. 5,10-Methylenetetrahydrofolate + Glycine + H2O <=> Tetrahydrofolate + L-Serine (R00945, EC 2.1.2.1). Catalysed by glycine hydroxymethyltransferase: ATY39_16835.
* L-Serine => Pyruvate. L-Serine <=> Pyruvate + Ammonia (R00220, EC 4.3.1.17). Catalysed by L-serine dehydratase: ATY39_02435, ATY39_02440.
* L-Cystathionine <=> L-Cysteine. L-Cystathionine + H2O <=> L-Cysteine + Ammonia + 2-Oxobutanoate (R01001, EC 4.4.1.1). Catalysed by cystathionine gamma-lyase / homocysteine desulfhydrase: ATY39_01120.
* Glycine <=> L-2-Amino-3-oxobutanoic acid. Acetyl-CoA + Glycine <=> CoA + L-2-Amino-3-oxobutanoic acid (R00371, EC 2.3.1.29). Catalysed by glycine C-acetyltransferase: ATY39_16420.
* L-Serine <=> D-Serine (R00589, EC 5.1.1.10). Catalysed by amino-acid racemase: ATY39_07630.
* D-Serine <=> Pyruvate. D-Serine <=> Pyruvate + Ammonia (R00221, EC 4.3.1.18). Catalysed by D-serine dehydratase: ATY39_07100.
* L-Serine => Phosphatidylserine. CDP-diacylglycerol + L-Serine <=> CMP + Phosphatidylserine (R01800, EC 2.7.8.8). Catalysed by CDP-diacylglycerol---serine O-phosphatidyltransferase: ATY39_04090.
* D-Glycerate => 2-Phospho-D-glycerate. D-Glycerate + ATP <=> 2-Phospho-D-glycerate + ADP (R08572, EC 2.7.1.165). Catalysed by glycerate 2-kinase: ATY39_00555.
* 2-Phospho-D-glycerate <=> 3-Phospho-D-glycerate (R01518, EC 5.4.2.11, 5.4.2.12). Catalysed by 2,3-bisphosphoglycerate-dependent phosphoglycerate mutase: ATY39_04415, ATY39_16105; 2,3-bisphosphoglycerate-independent phosphoglycerate mutase: ATY39_10290.

## Modules complete in this genome
* Threonine biosynthesis, aspartate => homoserine => threonine (M00018)
* Glycine cleavage system (M00621)
